Carbohydrate-active enzymes of one genome, by CAZy family (locus or protein name [GenBank protein]).
Glycoside Hydrolases (GH) in 21 proteins; GlycosylTransferases (GT) in 27 proteins; Carbohydrate Esterases (CE) in 3 proteins; Carbohydrate-Binding Modules (CBM) in 2 proteins

GH3 (1): GTC3P1502_11620 (NagZ) [BGC37597.1]
GH23 (4): GTC3P1502_17560 [BGC38191.1]; GTC3P1502_03630 [BGC36798.1]; GTC3P1502_16890 [BGC38124.1]; GTC3P1502_09480 [BGC37383.1]
GH25 (2): GTC3P1502_16930 [BGC38128.1]; GTC3P1502_23460 [BGC38781.1]
GH26 (1): GTC3P1502_22900 [BGC38725.1]
GH73 (1): GTC3P1502_05510 [BGC36986.1]
GH102 (1): GTC3P1502_01970 [BGC36632.1]
GH103 (4): GTC3P1502_20280 [BGC38463.1]; GTC3P1502_16940 [BGC38129.1]; GTC3P1502_27010 [BGC39136.1]; GTC3P1502_03290 [BGC36764.1]
GH108 (2): GTC3P1502_12610 [BGC37696.1]; GTC3P1502_11410 [BGC37576.1]
GHnc (3): GTC3P1502_27020 [BGC39137.1]; GTC3P1502_14740 [BGC37909.1]; GTC3P1502_28330 [BGC39268.1]
GT2 (5): GTC3P1502_12130 (fragment) [BGC37648.1]; GTC3P1502_26670 [BGC39102.1]; GTC3P1502_06180 [BGC37053.1]; GTC3P1502_26410 [BGC39076.1]; GTC3P1502_22930 [BGC38728.1]
GT4 (4): GTC3P1502_08340 [BGC37269.1]; GTC3P1502_17460 (fragment) [BGC38181.1]; GTC3P1502_12590 [BGC37694.1]; GTC3P1502_08440 (WbpZ) [BGC37279.1]
GT19 (1): GTC3P1502_14220 (LpxB) [BGC37857.1]
GT25 (2): GTC3P1502_18370 [BGC38272.1]; GTC3P1502_06420 [BGC37077.1]
GT25+GT121 (1): GTC3P1502_09230 [BGC37358.1]
GT26 (1): GTC3P1502_26690 [BGC39104.1]
GT28 (1): GTC3P1502_16790 (MurG) [BGC38114.1]
GT30 (1): GTC3P1502_25690 (WaaA) [BGC39004.1]
GT32 (1): GTC3P1502_13880 (fragment) [BGC37823.1]
GT51 (4): GTC3P1502_19830 (MtgA) [BGC38418.1]; GTC3P1502_08930 [BGC37328.1]; GTC3P1502_11970 [BGC37632.1]; GTC3P1502_04130 [BGC36848.1]
GT83 (1): GTC3P1502_26390 [BGC39074.1]
GT84+GH189+GH94 (1): GTC3P1502_04070 [BGC36842.1]
GT119 (1): GTC3P1502_16800 (FtsW) [BGC38115.1]
GTnc (2): GTC3P1502_07060 [BGC37141.1]; GTC3P1502_26680 [BGC39103.1]
CE4 (1): GTC3P1502_06660 (PuuE) [BGC37101.1]
CE9 (1): GTC3P1502_30570 (NagA) [BGC39492.1]
CE11 (1): GTC3P1502_16720 (LpxC) [BGC38107.1]
CBM50 (2): GTC3P1502_07510 [BGC37186.1]; GTC3P1502_11710 [BGC37606.1]

This is Brucella melitensis GTC 3P1502.